Organism: Chimaeribacter coloradensis. Proteins placed by automatic annotation (unreviewed entries).

Sub-pathway: D-xylulose 5-phosphate from L-arabinose (bacterial route)
Step 1 of 3: L-arabinose isomerase (EC 5.3.1.4). Genes: araA (CYR32_12600, A0A2N5E153)
  beta-L-arabinopyranose = L-ribulose [RHEA:14821]
Step 2 of 3: ribulokinase (EC 2.7.1.16). Genes: araB (CYR32_12605, A0A2N5E145)
  L-ribulose + ATP = L-ribulose 5-phosphate + ADP + H(+) [RHEA:22072]
  D-ribulose + ATP = D-ribulose 5-phosphate + ADP + H(+) [RHEA:17601]

Pathway: L-arabinose degradation via L-ribulose (carbohydrate degradation) in Chimaeribacter coloradensis.
